Tetrahydrofolate biosynthesis in Luteipulveratus halotolerans

Class: Cofactor biosynthesis. Proteins placed by automatic annotation (unreviewed entries).

Sub-pathway: 2-amino-4-hydroxy-6-hydroxymethyl-7,8-dihydropteridine diphosphate from 7,8-dihydroneopterin triphosphate
Step 4 of 4: 2-amino-4-hydroxy-6-hydroxymethyldihydropteridine diphosphokinase (EC 2.7.6.3); dihydroneopterin aldolase (EC 4.1.2.25). Genes: VV01_01725 (A0A0L6CF64)
  6-hydroxymethyl-7,8-dihydropterin + ATP = (7,8-dihydropterin-6-yl)methyl diphosphate + AMP + H(+) [RHEA:11412]
  7,8-dihydroneopterin = 6-hydroxymethyl-7,8-dihydropterin + glycolaldehyde [RHEA:10540]

Sub-pathway: 7,8-dihydrofolate from 2-amino-4-hydroxy-6-hydroxymethyl-7,8-dihydropteridine diphosphate and 4-aminobenzoate
Step 1 of 2: dihydropteroate synthase (EC 2.5.1.15). Genes: VV01_01720 (A0A0L6CEC2)
  (7,8-dihydropterin-6-yl)methyl diphosphate + 4-aminobenzoate = 7,8-dihydropteroate + diphosphate [RHEA:19949]

Sub-pathway: 5,6,7,8-tetrahydrofolate from 7,8-dihydrofolate
Step 1 of 1: dihydrofolate reductase (EC 1.5.1.3). Genes: VV01_05815 (A0A0L6CNW7)
  (6S)-5,6,7,8-tetrahydrofolate + NADP(+) = 7,8-dihydrofolate + NADPH + H(+) [RHEA:15009]
